Protoheme biosynthesis in Endobacterium cereale

Class: Porphyrin-containing compound metabolism. Proteins placed by automatic annotation (unreviewed entries).

Sub-pathway: protoheme from protoporphyrin-IX
Step 1 of 1: protoporphyrin ferrochelatase (EC 4.98.1.1); coproporphyrin ferrochelatase (EC 4.99.1.9). Genes: hemH (GAO09_21930, A0A6A8AFI8)
  heme b + 2 H(+) = protoporphyrin IX + Fe(2+) [RHEA:22584]
  Fe-coproporphyrin III + 2 H(+) = coproporphyrin III + Fe(2+) [RHEA:49572]
